EMBL GEMs Chromobacterium amazonense DSM 26508: Aromatic Compound degradation
Organism: Chromobacterium amazonense DSM 26508
4 reactions and 1 gene.
The model file names no subsystems; reactions are grouped by the subsystem or pathway that their identifiers have in BiGG, VMH, KEGG or MetaCyc, so a group may be only a fragment of its pathway.

- ATP + CoA + 4 H+ + Benzoate -> AMP + Diphosphate + Benzoyl-CoA in the cytosol. Benzoate CoA ligase (EC 6.2.1.25), encoded by WP_083341046.1.
- CoA + 4 H+ + O-Succinylbenzoyl-CoA <-> Succinyl-CoA + Benzoyl-CoA in the cytosol. Benzoylsuccinyl-CoA thiolase, no gene assigned.
- 4-Hydroxybenzoate + Succinyl-CoA <-> Succinate + 4 hydroxybenoyl CoA in the cytosol. Succinyl:4-hydroxybenzoate CoA transferase, no gene assigned.
- 4-Hydroxybenzoate + ATP + CoA -> AMP + Diphosphate + 4 hydroxybenoyl CoA in the cytosol. 4-hydroxybenzoate--coenzyme A ligase (EC 6.2.1.27), encoded by WP_083341046.1.